Organism: Verrucosispora sioxanthis. Proteins placed by automatic annotation (unreviewed entries).

Other members. Genes: pafA (ENC19_10290, A0A6M1KW23)

Pathway: protein pupylation (protein modification) in Verrucosispora sioxanthis.
